MapMan bin: Phytohormone action > ethylene > biosynthesis > regulatory substrate adaptor of CUL3-BTB E3 ubiquitin ligase (ETO)
Species: Carpinus fangiana
Database: MapMan bin assignment (PLAZA 5.0)
Identifier: 11.5.1.3
Parent bin: Phytohormone action > ethylene > biosynthesis

Genes assigned to this bin (3):
- Cfa006194
- Cfa017150
- Cfa011742
